Thiamine metabolism - Vibrio chagasii YSX05
KEGG pathway vcg00730
Organism: Vibrio chagasii YSX05
Genes are placed on KEGG's reference pathway by orthology. The organism may not use every step.
Only part of this genome's gene assignments is listed here.
Class: Metabolism > Metabolism of cofactors and vitamins

Reactions:
- L-Tyrosine => Iminoglycine. L-Tyrosine + S-Adenosyl-L-methionine + Reduced acceptor <=> Iminoglycine + 4-Cresol + 5'-Deoxyadenosine + L-Methionine + Acceptor (R10246, EC 4.1.99.19). Catalysed by 2-iminoacetate synthase: thiH (L0991_13670).
- Thiamin monophosphate => Thiamin diphosphate. ATP + Thiamin monophosphate <=> ADP + Thiamin diphosphate (R00617, EC 2.7.4.16). Catalysed by thiamine-monophosphate kinase: thiL (L0991_01215).
- Thiamine => 4-Amino-5-hydroxymethyl-2-methylpyrimidine + 5-(2-Hydroxyethyl)-4-methylthiazole. Thiamine + H2O <=> 4-Amino-5-hydroxymethyl-2-methylpyrimidine + 5-(2-Hydroxyethyl)-4-methylthiazole + H+ (R02133, EC 3.5.99.2). Catalysed by thiaminase (transcriptional activator TenA): tenA (L0991_16775).
- 4-Amino-5-aminomethyl-2-methylpyrimidine => 4-Amino-5-hydroxymethyl-2-methylpyrimidine. 4-Amino-5-aminomethyl-2-methylpyrimidine + H2O <=> 4-Amino-5-hydroxymethyl-2-methylpyrimidine + Ammonia (R09993, EC 3.5.99.2). Catalysed by thiaminase (transcriptional activator TenA): tenA.
